# Pasteurella multocida subsp. multocida str. HN06

Carbohydrate-active enzymes of this genome, by CAZy family (locus or protein name [GenBank protein]).
Taxonomy ID: 1132496
Lineage: cellular organisms; Bacteria; Pseudomonadati; Pseudomonadota; Gammaproteobacteria; Pasteurellales; Pasteurellaceae; Pasteurella; Pasteurella multocida; Pasteurella multocida subsp. multocida
Glycoside Hydrolases (GH) in 15 proteins; GlycosylTransferases (GT) in 39 proteins; Carbohydrate Esterases (CE) in 2 proteins; Carbohydrate-Binding Modules (CBM) in 5 proteins

GH3 (1): PMCN06_1236 (NagZ) [AFF24478.1]
GH23 (2): PMCN06_1265 (MltF) [AFF24501.1]; PMCN06_1988 (MltC) [AFF25214.1]
GH24 (3): PMCN06_0082 [AFF23344.1]; PMCN06_1416 [AFF24646.1]; PMCN06_2084 [AFF25309.1]
GH32 (1): PMCN06_1523 (ScrB) [AFF24753.1]
GH33 (2): PMCN06_0722 (NanH) [AFF23972.1]; PMCN06_0230 (NanB) [AFF23488.1]
GH77 (1): PMCN06_0570 (MalQ) [AFF23822.1]
GH102 (1): PMCN06_0305 (MltA) [AFF23561.1]
GH103 (1): PMCN06_0539 [AFF23791.1]
GHnc (1): PMCN06_2186 [AFF25407.1]
GT2 (7): PMCN06_0537 [AFF23789.1]; PMCN06_0023 [AFF23287.1]; PMCN06_0847 (DcbB) [AFF24096.1]; PMCN06_0538 (AmsE) [AFF23790.1]; PMCN06_1973 [AFF25199.1]; PMCN06_0022 [AFF23286.1]; PMCN06_1824 [AFF25052.1]
GT2+GT45 (2): PMCN06_0845 (DcbF) [AFF24094.1]; PMCN06_0433 (HssB) [AFF23688.1]
GT4 (2): PMCN06_0224 [AFF23482.1]; PMCN06_0220 [AFF23478.1]
GT5 (1): PMCN06_0574 (GlgA) [AFF23826.1]
GT8 (1): PMCN06_0024 [AFF23288.1]
GT9 (5): PMCN06_1969 (OpsX) [AFF25195.1]; PMCN06_1527 (WaaF) [AFF24757.1]; PMCN06_1958 [AFF25184.1]; PMCN06_0018 [AFF23282.1]; PMCN06_1528 (WaaC) (fragment) [AFF24758.1]
GT19 (1): PMCN06_1326 (LpxB) [AFF24562.1]
GT25 (3): PMCN06_0535 [AFF23787.1]; PMCN06_0019 (LosA) [AFF23283.1]; PMCN06_0021 [AFF23285.1]
GT28 (1): PMCN06_1160 (MurG) (fragment) [AFF24402.1]
GT30 (1): PMCN06_1972 (WaaA) [AFF25198.1]
GT32 (1): PMCN06_0041 [AFF23303.1]
GT35 (1): PMCN06_0575 (GlgP) [AFF23827.1]
GT51 (4): PMCN06_2233 (MrcA) [AFF25454.1]; PMCN06_0674 (PonC) [AFF23926.1]; PMCN06_0476 (MrcB) [AFF23731.1]; PMCN06_0344 (MtgA) [AFF23599.1]
GT52 (1): PMCN06_0534 (LsT) [AFF23786.1]
GT80 (1): PMCN06_1112 [AFF24354.1]
GT107+GT107 (1): PMCN06_0842 (PhyA) [AFF24091.1]
GT119 (2): PMCN06_1446 (MrdB) [AFF24676.1]; PMCN06_1161 (FtsW) [AFF24403.1]
GT121 (1): PMCN06_1509 (RfaL) [AFF24739.1]
GT129 (1): PMCN06_0536 [AFF23788.1]
CE9 (1): PMCN06_0952 (NagA) [AFF24196.1]
CE11 (1): PMCN06_1154 (LpxC) [AFF24396.1]
CBM48+GH13 (2): PMCN06_0571 (GlgB) [AFF23823.1]; PMCN06_0572 (PulA) [AFF23824.1]
CBM50 (1): PMCN06_1349 [AFF24585.1]
CBM50+CBM50 (2): PMCN06_1880 (LppB) [AFF25108.1]; PMCN06_0980 [AFF24224.1]